One subsystem of Photobacterium_phosphoreum_MAG_02__testmultiplegenomes_RAST_fbamodel_SEED_model (TheMEMOLab/SalmonMicrobialGenomeAtlas_SMGA), a genome-scale metabolic model of Photobacterium phosphoreum: 4 reactions and 5 genes.
The model file names no subsystems; reactions are grouped by the subsystem or pathway that their identifiers have in BiGG, VMH, KEGG or MetaCyc, so a group may be only a fragment of its pathway.

1. 5-Dehydro-4-deoxy-D-glucuronate ketol-isomerase, EC 5.3.1.17
   5-Dehydro-4-deoxy-D-glucuronate <=> 2,5-Diketo-3-deoxy-D-gluconate  (cytosol_0)
   Genes: Photobacterium_phosphoreum_MAG_02__testmultiplegenomes.RAST.CDS.922

2. 2-Dehydro-3-deoxy-D-gluconate:NAD+ 5-oxidoreductase, EC 1.1.1.125, 1.1.1.127
   NAD + 2-keto-3-deoxygluconate <=> NADH + H+ + 2,5-Diketo-3-deoxy-D-gluconate  (cytosol_0)
   Genes: Photobacterium_phosphoreum_MAG_02__testmultiplegenomes.RAST.CDS.923

3. UTP:alpha-D-glucose-1-phosphate uridylyltransferase, EC 2.7.7.9
   UTP + Glucose-1-phosphate => PPi + UDP-glucose  (cytosol_0)
   Genes: Photobacterium_phosphoreum_MAG_02__testmultiplegenomes.RAST.CDS.2284

4. UDP glucose NAD plus 6 oxidoreductase, EC 1.1.1.22
   H2O + 2 NAD + UDP-glucose <=> 2 NADH + 3 H+ + UDPglucuronate  (cytosol_0)
   Genes: Photobacterium_phosphoreum_MAG_02__testmultiplegenomes.RAST.CDS.2725 or Photobacterium_phosphoreum_MAG_02__testmultiplegenomes.RAST.CDS.349

Subsystem: Pentose and glucuronate interconversions